Predicted complex HUNK-OSGIN1-RPS6KA6
Organism: Homo sapiens
Complex Portal accession: CPX-15900

Components:
HUNK (Hormonally up-regulated neu tumor-associated kinase, UniProt P57058)
OSGIN1 (Oxidative stress-induced growth inhibitor 1, UniProt Q9UJX0)
RPS6KA6 (Ribosomal protein S6 kinase alpha-6, UniProt Q9UK32)

hu.MAP: huMAP3_12655.1
Evidence: machine learning method evidence used in automatic assertion (ECO:0008004)